vitamin E biosynthesis (tocopherols)

Organism: Zea mays Ki3
Source: MaizeGDB_E2P2_Ki3 E2P2 pathway table (computationally predicted pathway/genome database)

Identifier: PWY-1422
Synonyms: tocopherol biosynthesis
Pathway class: Vitamin Biosynthesis; Quinol and Quinone Biosynthesis
Evidence in the reference record: computational

Summary (from the reference record of this pathway):
Vitamin E refers to a collection of tocopherols including alpha-, beta-, gamma-, and delta-tocopherols which differ only in the number and position of methyl groups on the chromanol ring. Tocopherols are essential dietary components for humans and animals and act primarily as antioxidants. As for plants, they are proposed to be involved in the protection of chloroplast lipids and chlorophylls against oxidative damages. Alpha-tocopherol has been shown with the highest vitamin E activity. Tocopherols are synthesized only by photosynthetic organisms. Genes of all the pathway enzymes have been cloned from Arabidopsis.

Reactions in order:
1. 3-(4-hydroxyphenyl)pyruvate + dioxygen => CO2 + homogentisate (EC 1.13.11.27; 4-HYDROXYPHENYLPYRUVATE-DIOXYGENASE-RXN)
   enzyme: 4-hydroxyphenylpyruvate dioxygenase, encoded by Zm00029ab241330, Zm00029ab319500, Zm00029ab319510
2. H+ + homogentisate + phytyl diphosphate => 2-methyl-6-phytyl-1,4-benzoquinol + CO2 + diphosphate (EC 2.5.1.115; RXN-2541)
   enzyme: homogentisate phytyltransferase, encoded by Zm00029ab110900, Zm00029ab405940
3. S-adenosyl-L-methionine + 2-methyl-6-phytyl-1,4-benzoquinol => H+ + 2,3-dimethyl-6-phytyl-1,4-benzoquinol + S-adenosyl-L-homocysteine (EC 2.1.1.295; RXN-2542)
   enzyme: 2-methyl-6-phytyl-1,4-hydroquinone methyltransferase, encoded by Zm00029ab032920
4. 2,3-dimethyl-6-phytyl-1,4-benzoquinol => γ-tocopherol (EC 5.5.1.24; RXN-2543)
   enzyme: tocopherol cyclase, encoded by Zm00029ab246590
5. S-adenosyl-L-methionine + γ-tocopherol => H+ + S-adenosyl-L-homocysteine + α-tocopherol (EC 2.1.1.95; TOCOPHEROL-O-METHYLTRANSFERASE-RXN)
   enzyme: tocopherol C-methyltransferase, encoded by Zm00029ab143820, Zm00029ab262410, Zm00029ab408820
6. 2-methyl-6-phytyl-1,4-benzoquinol => δ-tocopherol (EC 5.5.1.24; RXN-2561)
   no enzyme is linked to this step in the database
   follows step 2
7. S-adenosyl-L-methionine + δ-tocopherol => H+ + β-tocopherol + S-adenosyl-L-homocysteine (EC 2.1.1.95; RXN-2562)
   no enzyme is linked to this step in the database

Genes (10): Zm00029ab241330, Zm00029ab319500, Zm00029ab319510, Zm00029ab110900, Zm00029ab405940, Zm00029ab032920, Zm00029ab246590, Zm00029ab143820, Zm00029ab262410, Zm00029ab408820
